A KEGG organism pathway
Organism: Mycetocola zhujimingii (Prokaryotes > Bacteria > Actinomycetota > Mycetocola)
Projected from a reference pathway through KEGG orthologs, so not all of it need apply to this organism.

[Reaction sequence 1]
(1) L-Serine => O-Acetyl-L-serine. L-Serine + Acetyl-CoA <=> O-Acetyl-L-serine + CoA (R00586, EC 2.3.1.30). Catalysed by serine O-acetyltransferase: cysE (C3E77_04240).
(2) O-Acetyl-L-serine + Hydrogen sulfide => L-Cysteine. O-Acetyl-L-serine + Hydrogen sulfide <=> L-Cysteine + Acetate (R00897, EC 2.5.1.47). Catalysed by cysteine synthase: cysK (C3E77_04245).

[Further reactions]
O-Succinyl-L-homoserine + Hydrogen sulfide => Succinate + L-Homocysteine. O-Succinyl-L-homoserine + Hydrogen sulfide <=> L-Homocysteine + Succinate (R01288, EC 2.5.1.48). Catalysed by cystathionine gamma-synthase: C3E77_02295.
Thiosulfate => Sulfite. Thiosulfate + Cyanide ion <=> Sulfite + Thiocyanate (R01931, EC 2.8.1.1). Catalysed by thiosulfate/3-mercaptopyruvate sulfurtransferase: C3E77_07590.
L-Homoserine => O-Succinyl-L-homoserine. Succinyl-CoA + L-Homoserine <=> CoA + O-Succinyl-L-homoserine (R01777, EC 2.3.1.46). Catalysed by homoserine O-acetyltransferase/O-succinyltransferase: C3E77_03965.
Alkanesulfonate => Sulfite. Alkanesulfonate + Reduced FMN + Oxygen <=> Aldehyde + FMN + Sulfite + H2O (R07210, EC 1.14.14.5). Catalysed by FMN reductase: C3E77_04775, msuE (C3E77_10510).
Methanesulfonic acid => Sulfite. Methanesulfonic acid + Reduced FMN + Oxygen <=> FMN + Sulfite + H2O + Formaldehyde (R10206, EC 1.14.14.34, 1.14.14.5). Catalysed by FMN reductase: C3E77_04775, msuE.

[Other genes on the map]
C3E77_12995: aliphatic sulfonates ABC transporter substrate-binding protein [K15553]
C3E77_14090: aliphatic sulfonates ABC transporter substrate-binding protein [K15553]
C3E77_13000: nitrate ABC transporter permease [K15554]
C3E77_14100: ABC transporter permease [K15554]
C3E77_12990: ABC transporter [K15555; EC 7.6.2.14]
C3E77_14095: ATP-binding protein [K15555; EC 7.6.2.14]

The pathway described above: Sulfur metabolism - Mycetocola zhujimingii
KEGG pathway myl00920
Class: Metabolism > Energy metabolism

[Modules complete in this genome]
Cysteine biosynthesis, serine => cysteine (M00021)
